Organism: Ceratocystis platani. Proteins placed by automatic annotation (unreviewed entries).

Sub-pathway: sirohydrochlorin from precorrin-2
Step 1 of 1: precorrin-2 dehydrogenase (EC 1.3.1.76). Genes: met8 (CFO_g2193, A0A0F8BSB6)
  precorrin-2 + NAD(+) = sirohydrochlorin + NADH + 2 H(+) [RHEA:15613]

Pathway: siroheme biosynthesis (porphyrin-containing compound metabolism) in Ceratocystis platani.
